TRNA-queuosine biosynthesis in Belliella pelovolcani

Class: tRNA modification. Proteins placed by automatic annotation (unreviewed entries).

Member: tRNA-guanosine(34) preQ1 transglycosylase (EC 2.4.2.29). Genes: tgt (SAMN05421761_10594, A0A1N7M544)
  7-aminomethyl-7-carbaguanine + guanosine(34) in tRNA = 7-aminomethyl-7-carbaguanosine(34) in tRNA + guanine [RHEA:24104]
Member: S-adenosylmethionine:tRNA ribosyltransferase-isomerase (EC 2.4.99.17). Genes: queA (SAMN05421761_10735, A0A1N7MQ65), queA (SAMN05421761_1199, A0A1N7PQ72)
  7-aminomethyl-7-carbaguanosine(34) in tRNA + S-adenosyl-L-methionine = epoxyqueuosine(34) in tRNA + adenine + L-methionine + 2 H(+) [RHEA:32155]
Member: epoxyqueuosine reductase (EC 1.17.99.6). Genes: queG (SAMN05421761_102280, A0A1N7KR12)
  epoxyqueuosine(34) in tRNA + AH2 = queuosine(34) in tRNA + A + H2O [RHEA:32159]
